Exchange and demand reactions in unclassified Christensenellaceae-Catabacteriaceae (metagenomic species pangenome msp_1485)
Subsystem of Gut microbiome atlas model msp_1485, a genome-scale metabolic model of unclassified Christensenellaceae-Catabacteriaceae (metagenomic species pangenome msp_1485). It holds 121 reactions.

Boundary reactions, boundary, both ways: Cl-; Cu2+; Mg; Ca2+; H2O; H2; Fe2+; fe3; L-Alanine; L-Arginine; L-Asparagine; L-Aspartate; L-Cysteine; L-Glutamate; L-Glutamine; L-Histidine; L-Isoleucine; L-Leucine; L-Lysine; L-Methionine; L-Phenylalanine; L-Threonine; L-Tryptophan; L-Tyrosine; L-Valine; Glycine; L-Proline; Mn2+; Co2+; Folate; H+; Zn2+; L-Serine.
Boundary reactions, boundary, closed by default: Sulfate; NH3; O2; H2S; Amylotriose; Cytidine; Cytosine; D-Alanine; Deoxyguanosine; Deoxyinosine; Deoxyuridine; D-Serine; Glycerol; GSH; Guanine; Homocysteine; L-Inositol; Ornithine; PPi; XAN; 5'-Deoxyadenosine; Cys-Gly; Glycolaldehyde; Maltohexaose; Methanol; N-Acetyl-D-glucosamine; Putrescine; Sorbitol; Spermidine; Taurine; Thiamin; TRHL; Adenine; D-Glutamate; N-Acetyl-D-mannosamine; Siroheme; Menaquinone 7; 2-Demethylmenaquinone 8; Menaquinone 8; Ubiquinone-8; Nicotinamide ribonucleotide; 1,2-Diacyl-sn-glycerol dioctadecanoyl; Arabinan; Amylose; Melitose; H2O2; Sulfite.
Boundary reactions, boundary, leaves the system: Biomass; Butyrate; Ethanol; Formate; Propionate; CO2; Acetate; Succinate; (S,S)-2,3-Butanediol; Acetaldehyde; Choline; Acetoacetate; Formaldehyde; Fumarate; indol; Isovaleric acid.
Boundary reactions, boundary, enters the system: Phosphate; D-Glucose; Adenosine; AMP; Deoxycytidine; D-Ribose; Heme; HYXN; Inosine; LACT; L-Arabinose; Maltose; Niacin; Pyridoxal; Riboflavin; Sucrose; Thymidine; Uracil; Uridine; PAN; D-Fructose; D-Mannose; beta D-Galactose; Starch; Melibiose.